Integrated stress response (ISR) signaling pathway - Treponema ruminis
KEGG pathway tri04156
Organism: Treponema ruminis (Prokaryotes > Bacteria > Spirochaetota > Treponema)
Projected from a reference pathway through KEGG orthologs, so not all of it need apply to this organism.
Class: Cellular Processes > Cell growth and death

Genes
DYE50_00525: molecular chaperone HtpG [K04079]
DYE50_01870: tRNA-Met [K14230]
DYE50_02800: tRNA-Met [K14230]
DYE50_05300: tRNA-Met [K14230]
DYE50_11620: molecular chaperone DnaK [K04043]
